Cysteine biosynthesis in Candidatus Bathyarchaeota archaeon

Genome GCA_020341775.1 (Other_Archaea); 3 of 8 orthologous groups present.

- MET3, Sulfate adenylyltransferase small subunit (COG2046; EC 2.7.7.4): JSW72_06490 (UCB59773.1, 381 aa)
- CysC, Adenylylsulfate kinase (COG0529; EC 2.7.1.25): JSW72_06480 (UCB59771.1, 180 aa), JSW72_10180 (UCB60446.1, 227 aa)
- CysH, Phosphoadenylyl sulfate (PAPS) reductase (COG0175; EC 1.8.4.8): JSW72_09920 (UCB60398.1, 225 aa)
Not found in this genome: CysN (COG2895), CysJ (COG0369), CysI (COG0155), CysE (COG1045), CysK (COG0031)
